MapMan bin: Amino acid metabolism > degradation > aromatic amino acid > tyrosine > tyrosine aminotransferase (TAT)
Species: Amborella trichopoda
Database: MapMan bin assignment (PLAZA 5.0)
Identifier: 4.2.8.4.1
Parent bin: Amino acid metabolism > degradation > aromatic amino acid > tyrosine

Genes assigned to this bin (3):
- ATR0054G001
- ATR0104G001
- ATR0730G193
